L-arabinan degradation in Rheinheimera tangshanensis

Class: Glycan metabolism. Proteins placed by automatic annotation (unreviewed entries).

Other members. Genes: FU839_00515 (A0A5C8LZY3)
